EMBL GEMs Roseateles depolymerans KCTC 42856: Lipopolysaccharide Biosynthesis / Recycling
Organism: Roseateles depolymerans KCTC 42856
39 reactions and 33 genes.
The model file names no subsystems; reactions are grouped by the subsystem or pathway that their identifiers have in BiGG, VMH, KEGG or MetaCyc, so a group may be only a fragment of its pathway.

reaction | equation | compartment | EC | gene rule | PMID
KDOPS: 3-deoxy -D-manno-octulosonic -acid 8-phosphate synthase | D-Arabinose 5-phosphate + H2O + Phosphoenolpyruvate => 3-Deoxy-D-manno-octulosonate 8-phosphate + Phosphate | cytosol | 2.5.1.55 | WP_058936301.1 | -
KDOPP: 3-deoxy-manno-octulosonate-8-phosphatase | H2O + 3-Deoxy-D-manno-octulosonate 8-phosphate => 3-Deoxy-D-manno-2-octulosonate + Phosphate | cytosol | 3.1.3.45 | WP_058937067.1 | -
KDOCT2: 3-deoxy-manno-octulosonate cytidylyltransferase | CTP + 3-Deoxy-D-manno-2-octulosonate => CMP-3-deoxy-D-manno-octulosonate + Diphosphate | cytosol | 2.7.7.38 | WP_058935828.1 | -
MOAT: 3-deoxy-D-manno-octulosonic acid transferase | CMP-3-deoxy-D-manno-octulosonate + 2,3,2'3'-Tetrakis(beta-hydroxymyristoyl)-D-glucosaminyl-1,6-beta-D-glucosamine 1,4'-bisphosphate => CMP + H+ + KDO-lipid IV(A) | cytosol | 2.4.99.12 | WP_058935038.1 or WP_058935519.1 | -
MOAT2: 3-deoxy-D-manno-octulosonic acid transferase | CMP-3-deoxy-D-manno-octulosonate + KDO-lipid IV(A) => CMP + H+ + KDO(2)-lipid IV(A) | cytosol | 2.4.99.13 | WP_058935038.1 or WP_058935519.1 | -
EDTXS1: Endotoxin Synthesis (lauroyl transferase) | Dodecanoyl-ACP (n-C12:0ACP) + KDO(2)-lipid IV(A) => Acyl carrier protein + KDO(2)-lipid IV(A) with laurate | cytosol | 2.3.1.241 | WP_058933683.1 | -
UAGAAT: UDP-N-acetylglucosamine acyltransferase | (R)-3-Hydroxytetradecanoyl-[acyl-carrier protein] + UDP-N-acetyl-D-glucosamine <=> Acyl carrier protein + UDP-3-O-(3-hydroxytetradecanoyl)-N-acetylglucosamine | cytosol | 2.3.1.129 | WP_058934362.1 or (WP_058934362.1 and WP_058936430.1) | -
UHGADA: UDP-3-O-acetylglucosamine deacetylase | H2O + UDP-3-O-(3-hydroxytetradecanoyl)-N-acetylglucosamine => Acetate + UDP-3-O-(3-hydroxytetradecanoyl)-D-glucosamine | cytosol | 3.5.1.108 | WP_058937240.1 | -
U23GAAT: UDP-3-O-(3-hydroxymyristoyl)glucosamine acyltransferase | (R)-3-Hydroxytetradecanoyl-[acyl-carrier protein] + UDP-3-O-(3-hydroxytetradecanoyl)-D-glucosamine => Acyl carrier protein + H+ + UDP-2,3-bis(3-hydroxytetradecanoyl)glucosamine | cytosol | 2.3.1.191 | WP_058934360.1 | -
LPADSS: Lipid A disaccaride synthase | 2,3-Bis(3-hydroxytetradecanoyl)-beta-D-glucosaminyl 1-phosphate + UDP-2,3-bis(3-hydroxytetradecanoyl)glucosamine => H+ + Lipid A Disaccharide + UDP | cytosol | 2.4.1.182 | WP_058934363.1 | -
TDSK: Tetraacyldisaccharide 4'kinase | ATP + Lipid A Disaccharide => ADP + H+ + 2,3,2'3'-Tetrakis(beta-hydroxymyristoyl)-D-glucosaminyl-1,6-beta-D-glucosamine 1,4'-bisphosphate | cytosol | 2.7.1.130 | WP_058935826.1 | -
USHD: UDP-sugar hydrolase | H2O + UDP-2,3-bis(3-hydroxytetradecanoyl)glucosamine => 2 H+ + 2,3-Bis(3-hydroxytetradecanoyl)-beta-D-glucosaminyl 1-phosphate + UMP | cytosol | 3.6.1.54 | WP_058937498.1 or WP_083525456.1 | -
EDTXS2: Endotoxin Synthesis (myristoyl transferase) | KDO(2)-lipid IV(A) with laurate + Myristoyl-ACP (n-C14:0ACP) => Acyl carrier protein + KDO(2)-lipid (A) | cytosol | 2.3.1.243 | - | -
HEPT1: Heptosyltransferase I (LPS core synthesis) | ADP-L-glycero-D-manno-heptose + KDO(2)-lipid (A) => ADP + H+ + Heptosyl-kdo2-lipidA | cytosol | 2.4 | - | -
HEPT2: Heptosyltransferase II (LPS core synthesis) | ADP-L-glycero-D-manno-heptose + Heptosyl-kdo2-lipidA => ADP + H+ + Heptosyl-heptosyl-kdo2-lipidA | cytosol | 2 | WP_058934776.1 | -
GLCTR4: Glucosyltransferase (LPS core synthesis) (glucosyl-(1->4Hep1)-heptosyl-(1->3)-heptosyl-(1->5)-kdo2-lipidA) | Heptosyl-heptosyl-kdo2-lipidA + UDPglucose => H+ + UDP + Glucosyl-heptosyl-heptosyl-kdo2-lipidA | cytosol | - | - | -
HEPT5: Heptosyltransferase (LPS core synthesis) (heptosyl-(1->3Hep2)-glucosyl-(1->4Hep1)-heptosyl-(1->3)-heptosyl-(1->5)-kdo2-lipidA) | ADP-L-glycero-D-manno-heptose + Glucosyl-heptosyl-heptosyl-kdo2-lipidA => ADP + H+ + Heptosyl-glucosyl-heptosyl-heptosyl-kdo2-lipidA | cytosol | - | - | -
GM1LIPAabcpp: Geobacter metallireucens modelified lipid A transport via ABC system (periplasm) | ATP [cytosol] + H2O [cytosol] + Heptosyl-glucosyl-heptosyl-heptosyl-kdo2-lipidA [cytosol] => ADP [cytosol] + H+ [cytosol] + Phosphate [cytosol] + Heptosyl-glucosyl-heptosyl-heptosyl-kdo2-lipidA [periplasm] | several | - | WP_058933806.1 | -
LA4NTGM1pp: 4-amino-4-deoxy-L-arabinotransferase (LPS lipid A modification, periplasmic face of membrane)) | Undecaprenyl phosphate-4-amino-4-deoxy-L-arabinose + Heptosyl-glucosyl-heptosyl-heptosyl-kdo2-lipidA => Undecaprenyl phosphate + 4-Amino-4-deoxy-L-arabinose modified core oligosaccharide lipid A (G. metallireducens, variant 1) | periplasm | - | WP_083525956.1 | -
GM1LIPAabctex: G. metallireducens core lipid A transport via ABC system (periplasm to extracellular) | ATP [cytosol] + H2O [cytosol] + 4-Amino-4-deoxy-L-arabinose modified core oligosaccharide lipid A (G. metallireducens, variant 1) [periplasm] => ADP [cytosol] + H+ [cytosol] + Phosphate [cytosol] + 4-Amino-4-deoxy-L-arabinose modified core oligosaccharide lipid A (G. metallireducens, variant 1) [extracellular space] | several | - | - | -
UDCPPtppi: Undecaprenyl phosphate transport (cytoplasm to periplasm) | Undecaprenyl phosphate [periplasm] => Undecaprenyl phosphate [cytosol] | several | - | - | -
UPLA4FNT: Undecaprenyl phosphate-L-Ara4FN transferase | Undecaprenyl phosphate + Uridine 5''-diphospho-{beta}-4-deoxy-4-formamido-L-arabinose => Undecaprenyl phosphate-4-amino-4-formyl-L-arabinose + UDP | cytosol | - | WP_058937016.1 or WP_083525698.1 or WP_083525855.1 | -
UPLA4FNF: Undecaprenyl phosphate-L-Ara4FN formylase | H2O + Undecaprenyl phosphate-4-amino-4-formyl-L-arabinose => Formate + Undecaprenyl phosphate-4-amino-4-deoxy-L-arabinose | cytosol | - | WP_058937014.1 | -
ULA4Ntppi: Transport (cytoplasm to periplasm) | Undecaprenyl phosphate-4-amino-4-deoxy-L-arabinose [cytosol] => Undecaprenyl phosphate-4-amino-4-deoxy-L-arabinose [periplasm] | several | - | - | -
LIPAabcpp: Lipid A transport via ABC system (periplasm) | ATP [cytosol] + H2O [cytosol] + KDO(2)-lipid (A) [cytosol] => ADP [cytosol] + H+ [cytosol] + Phosphate [cytosol] + KDO(2)-lipid (A) [periplasm] | several | - | WP_058933806.1 or WP_058934635.1 | -
PETNT161pp: Phosphoethanolamine transferase (c-C16:1) | KDO(2)-lipid (A) + Phosphatidylethanolamine (dihexadec-9enoyl, n-C16:1) => 1,2-Diacyl-sn-glycerol (dihexadec-9-enoyl, n-C16:1) + Phosphoethanolamine KDO(2)-lipid (A) | periplasm | - | WP_058934402.1 or WP_058937025.1 | -
ENLIPAtex: Phosphoethanolamine lipid A transport via vector (periplasm to extracellular) | Phosphoethanolamine KDO(2)-lipid (A) [periplasm] => Phosphoethanolamine KDO(2)-lipid (A) [extracellular space] | several | - | - | -
EDTXS3: Endotoxin Synthesis (palmitoleoyl ACP) | Cis-hexadec-9-enoyl-[acyl-carrier protein] (n-C16:1) + KDO(2)-lipid IV(A) => Acyl carrier protein + KDO(2)-lipid IV(A) with palmitoleoyl | cytosol | - | WP_058933683.1 | -
EDTXS4: Endotoxin Synthesis (myristoyl transferase) | KDO(2)-lipid IV(A) with palmitoleoyl + Myristoyl-ACP (n-C14:0ACP) => Acyl carrier protein + Cold adapted KDO(2)-lipid (A) | cytosol | - | - | -
LIPACabcpp: Lipid (cold) A transport via ABC system (periplasm) | ATP [cytosol] + H2O [cytosol] + Cold adapted KDO(2)-lipid (A) [cytosol] => ADP [cytosol] + H+ [cytosol] + Phosphate [cytosol] + Cold adapted KDO(2)-lipid (A) [periplasm] | several | - | WP_058934635.1 | -
CLIPAtex: Cold lipid A transport via vector (periplasm to extracellular) | Cold adapted KDO(2)-lipid (A) [periplasm] => Cold adapted KDO(2)-lipid (A) [extracellular space] | several | - | - | -
S7PI: Sedoheptulose 7-phosphate isomerase | Sedoheptulose 7-phosphate => D-Glycero-D-manno-heptose 7-phosphate | cytosol | 5.3.1.28 | WP_058933892.1 or WP_058933946.1 or WP_083525522.1 | -
GMHEPK: D-glycero-D-manno-heptose 7-phosphate kinase | ATP + D-Glycero-D-manno-heptose 7-phosphate => ADP + D-Glycero-D-manno-heptose 1,7-bisphosphate + H+ | cytosol | - | WP_058933731.1 or WP_083525296.1 | -
GMHEPPA: D-glycero-D-manno-heptose 1,7-bisphosphate phosphatase | D-Glycero-D-manno-heptose 1,7-bisphosphate + H2O => D-Glycero-D-manno-heptose 1-phosphate + Phosphate | cytosol | - | WP_083525297.1 | -
GMHEPAT: D-glycero-D-manno-hepose 1-phosphate adenyltransferase | ATP + D-Glycero-D-manno-heptose 1-phosphate + H+ => ADP-D-glycero-D-manno-heptose + Diphosphate | cytosol | 2.7.7.70 | WP_058933731.1 or WP_083525296.1 | -
AGMHE: ADP-D-glycero-D-manno-heptose epimerase | ADP-D-glycero-D-manno-heptose => ADP-L-glycero-D-manno-heptose | cytosol | 5.1.3.20 | - | -
UDPGDC: UDP-glucuronate C-4'' decarboxylase | NAD+ + UDP-D-glucuronate => CO2 + NADH + UDP-4-keto-pyranose | cytosol | 1.1.1.305 | WP_058937015.1 or WP_083525955.1 | -
UDPKAAT: UDP-4''-ketopentose:UDP-4-amino-4-deoxy-L-arabinose aminotransferase | L-Glutamate + UDP-4-keto-pyranose <=> 2-Oxoglutarate + Uridine 5''-diphospho-{beta}-4-deoxy-4-amino-L-arabinose | cytosol | 2.6.1.87 | WP_058936459.1 | -
ULA4NFT: UDP-L-Ara4N formyltransferase | 10-Formyltetrahydrofolate + Uridine 5''-diphospho-{beta}-4-deoxy-4-amino-L-arabinose => H+ + 5,6,7,8-Tetrahydrofolate + Uridine 5''-diphospho-{beta}-4-deoxy-4-formamido-L-arabinose | cytosol | 2.1.2.13 | WP_083525955.1 | -